Riboflavin/FAD biosynthesis in Globicatella sanguinis UMB0514

Genome GCF_002847845.2 (Bacilli); 1 of 12 orthologous groups present.

- RibF1, FAD synthase (COG0196; EC 2.7.7.2): CYJ72_RS01465 (WP_284630223.1, 329 aa)
Not found in this genome: ribA (COG0807), gch3 (COG2429), ArfB (COG1402), RibD1 (COG0117), RibD2 (COG1985), RibB (COG0108), RibE (COG0054), RibC (COG0307), RibCA (COG1731), RifK (COG1339), RibL (COG0615)
